Organism: Durio zibethinus
Source: MapMan bin assignment (PLAZA 5.0)

Genes assigned to this bin (1):
- Duzib138G0932

MapMan bin: RNA biosynthesis > transcriptional regulation > Homeobox  transcription factor superfamily > transcription factor (LD)
Identifier: 15.5.3.9
Parent bin: RNA biosynthesis > transcriptional regulation > Homeobox  transcription factor superfamily
